A KEGG organism pathway
Organism: Brucella inopinata (Prokaryotes > Bacteria > Alphaproteobacteria > Brucella)
Derived from the reference map by orthology, which does not show that the pathway is active here.

[Reactions]
* Nicotinate D-ribonucleotide <=> Deamino-NAD+. ATP + Nicotinate D-ribonucleotide <=> Diphosphate + Deamino-NAD+ (R03005, EC 2.7.7.18). Catalysed by nicotinate-nucleotide adenylyltransferase: nadD (BR141012304_10876).
* Deamino-NAD+ => NAD+. ATP + Deamino-NAD+ + Ammonia <=> AMP + Diphosphate + NAD+ (R00189, EC 6.3.1.5). Catalysed by NAD+ synthase: nadE (BR141012304_11620).
* Succinate semialdehyde => Succinate. Succinate semialdehyde + NAD+ + H2O <=> Succinate + NADH + H+ (R00713, EC 1.2.1.16). Catalysed by succinate-semialdehyde dehydrogenase / glutarate-semialdehyde dehydrogenase: BR141012304_11053, BR141012304_20234.
* Succinate semialdehyde => Succinate. Succinate semialdehyde + NADP+ + H2O <=> Succinate + NADPH + H+ (R00714, EC 1.2.1.16, 1.2.1.79). Catalysed by succinate-semialdehyde dehydrogenase / glutarate-semialdehyde dehydrogenase: BR141012304_11053, BR141012304_20234.
* Nicotinate D-ribonucleotide <=> Nicotinate. Nicotinate D-ribonucleotide + Diphosphate + ADP + Orthophosphate <=> Nicotinate + 5-Phospho-alpha-D-ribose 1-diphosphate + ATP + H2O + H+ (R01724, EC 6.3.4.21). Catalysed by nicotinate phosphoribosyltransferase: pncB (BR141012304_10447).
* Nicotinate D-ribonucleotide => Nicotinate D-ribonucleoside. Nicotinate D-ribonucleotide + H2O <=> Nicotinate D-ribonucleoside + Orthophosphate (R03346, EC 3.1.3.5). Catalysed by 5'/3'-nucleotidase: surE (BR141012304_11774).
* Deamino-NAD+ => Nicotinate D-ribonucleotide. Deamino-NAD+ + H2O <=> AMP + Nicotinate D-ribonucleotide (R03004, EC 3.6.1.22, 3.6.1.9). Catalysed by NAD+ diphosphatase: BR141012304_10524; nucleoside triphosphate diphosphatase: mazG (BR141012304_11671).
* Nicotinamide => Nicotinate. Nicotinamide + H2O <=> Nicotinate + Ammonia (R01268, EC 3.5.1.19). Catalysed by nicotinamidase/pyrazinamidase: pncA (BR141012304_11251).
* NAD+ => Nicotinamide D-ribonucleotide. NAD+ + H2O <=> AMP + Nicotinamide D-ribonucleotide (R00103, EC 3.6.1.22, 3.6.1.9). Catalysed by NAD+ diphosphatase: BR141012304_10524; nucleoside triphosphate diphosphatase: mazG.
* Nicotinamide D-ribonucleotide <=> NAD+. ATP + Nicotinamide D-ribonucleotide <=> Diphosphate + NAD+ (R00137, EC 2.7.7.18). Catalysed by nicotinate-nucleotide adenylyltransferase: nadD.
* NAD+ => NADP+. ATP + NAD+ <=> ADP + NADP+ (R00104, EC 2.7.1.23). Catalysed by NAD+ kinase: ppnK (BR141012304_11556).
* NAD+ <=> NADP+. NADPH + NAD+ + H+ <=> NADP+ + NADH + H+ (R13176, EC 7.1.1.1). Catalysed by proton-translocating NAD(P)+ transhydrogenase subunit alpha: pntA (BR141012304_20047), pntAB (BR141012304_20048); proton-translocating NAD(P)+ transhydrogenase subunit beta: pntB (BR141012304_20049).
* Nicotinamide D-ribonucleotide => Nicotinate D-ribonucleotide. Nicotinamide D-ribonucleotide + H2O <=> Nicotinate D-ribonucleotide + Ammonia (R02322, EC 3.5.1.42). Catalysed by nicotinamide-nucleotide amidase: cinA (BR141012304_11721).
* Nicotinamide D-ribonucleotide => Nicotinamide-beta-riboside. Nicotinamide D-ribonucleotide + H2O <=> Nicotinamide-beta-riboside + Orthophosphate (R02323, EC 3.1.3.5). Catalysed by 5'/3'-nucleotidase: surE.

The pathway described above: Nicotinate and nicotinamide metabolism - Brucella inopinata
KEGG pathway bio00760
Class: Metabolism > Metabolism of cofactors and vitamins
